Target: Pah
Organism: Mus musculus (translated from human by orthology)
Identifier: P16331
Protein name: Phenylalanine-4-hydroxylase

Regulation collected from pathway and interaction resources:
1. Prkaca (cAMP-dependent protein kinase catalytic subunit alpha) acts on Pah [PhosphoSite, iPTMnet, phosphoELM; PMID 11359875, 12185072, 15096628, 20937381]
2. Signalling regulators without a cited paper, each acts on Pah: Prkx [PhosphoSite, phosphoELM]
3. Creb1 (Cyclic AMP-responsive element-binding protein 1) induces transcription of Pah [ExTRI, NTNU.Curated; PMID 11762195]
4. Phosphorylation at Ser16 by Prkaca [PhosphoSite, phosphoELM]; Prkx [PhosphoSite, phosphoELM]
5. Binding partners, no direction known: Pah [BioGRID, HINT, HPRD, Lit-BM-17; PMID 11461190, 9642259, 27049649, 31076506, 31118288]